# Phenylalanine metabolism - Ralstonia syzygii subsp. celebesensis
KEGG pathway rsg00360
Organism: Ralstonia syzygii subsp. celebesensis (Prokaryotes > Bacteria > Betaproteobacteria > Ralstonia)
Projected from a reference pathway through KEGG orthologs, so not all of it need apply to this organism.
Only part of this genome's gene assignments is listed here.
Class: Metabolism > Amino acid metabolism

Phenylacetate degradation, phenylaxetate => acetyl-CoA/succinyl-CoA (module M00878, partly present):
(1) Phenylacetic acid => Phenylacetyl-CoA. ATP + Phenylacetic acid + CoA <=> AMP + Diphosphate + Phenylacetyl-CoA (R02539, EC 6.2.1.30). Catalysed by phenylacetate-CoA ligase: paaF (JK151_15375).
(2) Phenylacetyl-CoA => 2-(1,2-Epoxy-1,2-dihydrophenyl)acetyl-CoA. Reaction R09838.
(3) 2-(1,2-Epoxy-1,2-dihydrophenyl)acetyl-CoA <=> 2-Oxepin-2(3H)-ylideneacetyl-CoA (R09837, EC 5.3.3.18). Catalysed by 2-(1,2-epoxy-1,2-dihydrophenyl)acetyl-CoA isomerase: paaB (JK151_15365).
(4) 2-Oxepin-2(3H)-ylideneacetyl-CoA => 3-Oxo-5,6-dehydrosuberyl-CoA semialdehyde. Reaction R09836.
(5) 3-Oxo-5,6-dehydrosuberyl-CoA semialdehyde => 3-Oxo-5,6-dehydrosuberyl-CoA. Reaction R09820.
(6) 3-Oxo-5,6-dehydrosuberyl-CoA => 5-Carboxy-2-pentenoyl-CoA. 3-Oxo-5,6-dehydrosuberyl-CoA + CoA <=> 5-Carboxy-2-pentenoyl-CoA + Acetyl-CoA (R09839, EC 2.3.1.223). Catalysed by 2-(1,2-epoxy-1,2-dihydrophenyl)acetyl-CoA isomerase: paaB.
(7) 5-Carboxy-2-pentenoyl-CoA => (3S)-3-Hydroxyadipyl-CoA. 5-Carboxy-2-pentenoyl-CoA + H2O <=> (3S)-3-Hydroxyadipyl-CoA (R06942, EC 4.2.1.17). Catalysed by enoyl-CoA hydratase: JK151_15360.
(8) (3S)-3-Hydroxyadipyl-CoA => 3-Oxoadipyl-CoA. (3S)-3-Hydroxyadipyl-CoA + NAD+ <=> 3-Oxoadipyl-CoA + NADH + H+ (R06941, EC 1.1.1.157). Catalysed by 3-hydroxybutyryl-CoA dehydrogenase: JK151_04145, JK151_21330.
(9) 3-Oxoadipyl-CoA => Succinyl-CoA. Reaction R00829.

Further reactions:
  trans-Cinnamate => cis-3-(3-Carboxyethenyl)-3,5-cyclohexadiene-1,2-diol. trans-Cinnamate + Oxygen + NADH + H+ <=> cis-3-(3-Carboxyethenyl)-3,5-cyclohexadiene-1,2-diol + NAD+ (R06783, EC 1.14.12.19). Catalysed by 3-phenylpropionate/trans-cinnamate dioxygenase ferredoxin reductase component: JK151_10190.
  trans-3-Hydroxycinnamate => trans-2,3-Dihydroxycinnamate. trans-3-Hydroxycinnamate + Oxygen + NADH + H+ <=> trans-2,3-Dihydroxycinnamate + H2O + NAD+ (R06787, EC 1.14.13.127). Catalysed by 3-(3-hydroxy-phenyl)propionate hydroxylase: JK151_04785.
  3-(3-Hydroxyphenyl)propanoic acid => 3-(2,3-Dihydroxyphenyl)propanoate. 3-(3-Hydroxyphenyl)propanoic acid + Oxygen + NADH + H+ <=> 3-(2,3-Dihydroxyphenyl)propanoate + H2O + NAD+ (R06786, EC 1.14.13.127). Catalysed by 3-(3-hydroxy-phenyl)propionate hydroxylase: JK151_04785.
  Phenylpropanoate => cis-3-(Carboxy-ethyl)-3,5-cyclo-hexadiene-1,2-diol. Phenylpropanoate + Oxygen + NADH + H+ <=> cis-3-(Carboxy-ethyl)-3,5-cyclo-hexadiene-1,2-diol + NAD+ (R06782, EC 1.14.12.19). Catalysed by 3-phenylpropionate/trans-cinnamate dioxygenase ferredoxin reductase component: JK151_10190.
  Phenylacetyl-CoA => Phenylacetic acid. Phenylacetyl-CoA + H2O <=> Phenylacetic acid + CoA (R09840, EC 3.1.2.-). Catalysed by acyl-CoA thioesterase: paaI (JK151_15370).
  Phenylpyruvate <=> L-Phenylalanine. L-Phenylalanine + 2-Oxoglutarate <=> Phenylpyruvate + L-Glutamate (R00694, EC 2.6.1.57, 2.6.1.9). Catalysed by histidinol-phosphate aminotransferase: JK151_15805, JK151_20230; aromatic-amino-acid transaminase: JK151_19555.
  D-Phenylalanine => Phenylpyruvate. D-Phenylalanine + H2O + Quinone <=> Phenylpyruvate + Ammonia + Hydroquinone (R01374, EC 1.4.5.1). Catalysed by D-amino-acid dehydrogenase: JK151_20125.
  Phenylpyruvate => 2-Hydroxyphenylacetate. Phenylpyruvate + Oxygen <=> 2-Hydroxyphenylacetate + CO2 (R01372, EC 1.13.11.27). Catalysed by 4-hydroxyphenylpyruvate dioxygenase: hppD (JK151_05230), JK151_05325.
  D-Phenylalanine <=> Phenylpyruvate. D-Phenylalanine + 2-Oxoglutarate <=> Phenylpyruvate + D-Glutamate (R01582, EC 2.6.1.21). Catalysed by D-alanine transaminase: JK151_04845.
  L-Phenylalanine => 2-Phenylacetamide. L-Phenylalanine + Oxygen <=> 2-Phenylacetamide + CO2 + H2O (R00690, EC 1.13.12.9). Catalysed by phenylalanine 2-monooxygenase: JK151_03085.
  2-Phenylacetamide => Phenylacetic acid. 2-Phenylacetamide + H2O <=> Phenylacetic acid + Ammonia (R02540, EC 3.5.1.4). Catalysed by amidase: JK151_18725.
  L-Phenylalanine => 2-Phenylacetamide. L-Phenylalanine + Oxygen <=> 2-Phenylacetamide + CO2 (R00698, EC 1.11.1.21). Catalysed by catalase-peroxidase: katG (JK151_18225).
  L-Phenylalanine => L-Tyrosine. Tetrahydrobiopterin + L-Phenylalanine + Oxygen <=> Dihydrobiopterin + L-Tyrosine + H2O (R01795, EC 1.14.16.1). Catalysed by phenylalanine-4-hydroxylase: JK151_02675.
